Pathway: Benzoate degradation - Acidithiobacillus ferrivorans
KEGG pathway afi00362
Organism: Acidithiobacillus ferrivorans (Prokaryotes > Bacteria > other Pseudomonadota > Acidithiobacillus)
Genes are placed on KEGG's reference pathway by orthology. The organism may not use every step.
Class: Metabolism > Xenobiotics biodegradation and metabolism

Reactions:
* Cyclohexane-1-carboxylate => trans-4-Hydroxycyclohexanecarboxylate. Cyclohexane-1-carboxylate + 2 Reduced ferredoxin + Oxygen + 2 H+ <=> trans-4-Hydroxycyclohexanecarboxylate + 2 Oxidized ferredoxin + H2O (R13327, EC 1.14.15.40). Catalysed by ferredoxin, 2Fe-2S: Acife_1104, Acife_1667.
* Catechol => 2-Hydroxymuconate semialdehyde. Catechol + Oxygen <=> 2-Hydroxymuconate semialdehyde (R00816, EC 1.13.11.2). Catalysed by catechol 2,3-dioxygenase: Acife_0454.
* 2-Carboxy-2,5-dihydro-5-oxofuran-2-acetate <=> 2-Oxo-2,3-dihydrofuran-5-acetate. 2-Carboxy-2,5-dihydro-5-oxofuran-2-acetate <=> 2-Oxo-2,3-dihydrofuran-5-acetate + CO2 (R03470, EC 4.1.1.44). Catalysed by 4-carboxymuconolactone decarboxylase: Acife_2587.
* 3-Sulfocatechol => 2-Hydroxymuconate. 3-Sulfocatechol + Oxygen + H2O <=> 2-Hydroxymuconate + Sulfite (R07795, EC 1.13.11.2). Catalysed by catechol 2,3-dioxygenase: Acife_0454.
